# beta-Alanine metabolism - Fusarium keratoplasticum
KEGG pathway fkr00410
Organism: Fusarium keratoplasticum (Eukaryotes > Fungi > Ascomycetes > Sordariomycetes)
Derived from the reference map by orthology, which does not show that the pathway is active here.
Class: Metabolism > Metabolism of other amino acids

[Malonate semialdehyde pathway, propanoyl-CoA => acetyl-CoA (module M00013, complete in this genome)]
1. Propanoyl-CoA <=> Propenoyl-CoA. Reaction R04432 or R12356. No gene is listed for this step.
2. Propenoyl-CoA <=> 3-Hydroxypropionyl-CoA. 3-Hydroxypropionyl-CoA <=> Propenoyl-CoA + H2O (R03045, EC 4.2.1.17, 4.2.1.-). Catalysed by enoyl-CoA hydratase: NCS57_00485300, NCS57_00621700, NCS57_01415900; multifunctional beta-oxidation protein: NCS57_00276500, NCS57_00912300.
3. 3-Hydroxypropionyl-CoA <=> 3-Hydroxypropanoate. 3-Hydroxypropanoate + CoA <=> 3-Hydroxypropionyl-CoA + H2O (R03158, EC 3.1.2.4). Catalysed by 3-hydroxyisobutyryl-CoA hydrolase: NCS57_01141100.
4. 3-Hydroxypropanoate <=> 3-Oxopropanoate. 3-Hydroxypropanoate + NAD+ <=> 3-Oxopropanoate + NADH + H+ (R01608, EC 1.1.1.59). Catalysed by 3-hydroxyisobutyrate/3-hydroxypropionate dehydrogenase: NCS57_00227500, NCS57_00790000, NCS57_00941000, NCS57_01277400, NCS57_01277900, NCS57_01285100, NCS57_01418500.
5. 3-Oxopropanoate => Acetyl-CoA. 3-Oxopropanoate + CoA + NAD+ <=> Acetyl-CoA + CO2 + NADH + H+ (R00705, EC 1.2.1.18, 1.2.1.27). Catalysed by malonate-semialdehyde dehydrogenase (acetylating) / methylmalonate-semialdehyde dehydrogenase: NCS57_00100000, NCS57_00794500, NCS57_01088600, NCS57_01473600. Alternatively: 3-Oxopropanoate + CoA + NADP+ <=> Acetyl-CoA + CO2 + NADPH + H+ (R00706, EC 1.2.1.18). Catalysed by malonate-semialdehyde dehydrogenase (acetylating) / methylmalonate-semialdehyde dehydrogenase: NCS57_00100000, NCS57_00794500, NCS57_01088600, NCS57_01473600.

[Further reactions]
* beta-Alanine <=> 3-Oxopropanoate. beta-Alanine + 2-Oxoglutarate <=> 3-Oxopropanoate + L-Glutamate (R00908, EC 2.6.1.19). Catalysed by 4-aminobutyrate aminotransferase / (S)-3-amino-2-methylpropionate transaminase: NCS57_00616600, NCS57_00952900, NCS57_01029100.
* beta-Alanine => Pantothenate. ATP + (R)-Pantoate + beta-Alanine <=> AMP + Diphosphate + Pantothenate (R02473, EC 6.3.2.1). Catalysed by pantoate--beta-alanine ligase: NCS57_00848800.
* L-Aspartate => beta-Alanine. L-Aspartate <=> beta-Alanine + CO2 (R00489, EC 4.1.1.15). Catalysed by glutamate decarboxylase: NCS57_00024300, NCS57_00585200.
* Spermine => Spermidine + 3-Aminopropanal. Spermine + Oxygen + H2O <=> Spermidine + 3-Aminopropanal + Hydrogen peroxide (R09076, EC 1.5.3.16). Catalysed by polyamine oxidase: NCS57_00190700.
* 3-Aminopropanal => beta-Alanine. 3-Aminopropanal + NAD+ + H2O <=> beta-Alanine + NADH + H+ (R00904, EC 1.2.1.3). Catalysed by aldehyde dehydrogenase (NAD+): NCS57_00129000, NCS57_00164600, NCS57_00360000, NCS57_00517000, NCS57_00517700, NCS57_00669600, NCS57_00758600, NCS57_00793400, NCS57_00806100, NCS57_00829700, NCS57_00848600, NCS57_00907400, NCS57_01068000, NCS57_01223600, NCS57_01254900, NCS57_01430900, NCS57_01467000, NCS57_01488100.
* Spermidine => 1,3-Diaminopropane + 4-Aminobutyraldehyde. Spermidine + Oxygen + H2O <=> 1,3-Diaminopropane + 4-Aminobutyraldehyde + Hydrogen peroxide (R01914, EC 1.5.3.14). Catalysed by polyamine oxidase: NCS57_00190700.
* 4-Aminobutyraldehyde => 4-Aminobutanoate. 4-Aminobutyraldehyde + NAD+ + H2O <=> 4-Aminobutanoate + NADH + H+ (R02549, EC 1.2.1.3). Catalysed by aldehyde dehydrogenase (NAD+): NCS57_00129000, NCS57_00164600, NCS57_00360000, NCS57_00517000, NCS57_00517700, NCS57_00669600, NCS57_00758600, NCS57_00793400, NCS57_00806100, NCS57_00829700, NCS57_00848600, NCS57_00907400, NCS57_01068000, NCS57_01223600, NCS57_01254900, NCS57_01430900, NCS57_01467000, NCS57_01488100.
* 1,3-Diaminopropane => 3-Aminopropanal. 1,3-Diaminopropane + Oxygen + H2O <=> 3-Aminopropanal + Ammonia + Hydrogen peroxide (R03139, EC 1.4.3.21). Catalysed by primary-amine oxidase: NCS57_00198600, NCS57_00326700, NCS57_00471300, NCS57_00521700, NCS57_00904000, NCS57_00932000, NCS57_01067800, NCS57_01075000, NCS57_01285900, NCS57_01412200, NCS57_01491800.

[Other genes on the map]
* NCS57_00934100: Acyl-coenzyme

[Modules complete in this genome]
* Malonate semialdehyde pathway, propanoyl-CoA => acetyl-CoA (M00013)
